Chorismate biosynthesis in Sulfitobacter mediterraneus

Class: Metabolic intermediate biosynthesis. Proteins placed by automatic annotation (unreviewed entries).

Sub-pathway: chorismate from D-erythrose 4-phosphate and phosphoenolpyruvate
Step 2 of 7: 3-dehydroquinate synthase (EC 4.2.3.4). Genes: aroB (PM02_08900, A0A061SV58)
  7-phospho-2-dehydro-3-deoxy-D-arabino-heptonate = 3-dehydroquinate + phosphate [RHEA:21968]
Step 3 of 7: 3-dehydroquinate dehydratase (EC 4.2.1.10). Genes: aroQ (PM02_18920, A0A061SQ14)
  3-dehydroquinate = 3-dehydroshikimate + H2O [RHEA:21096]
Step 4 of 7: shikimate dehydrogenase (NADP(+)) (EC 1.1.1.25). Genes: aroE (PM02_06230, A0A061SQC8)
  shikimate + NADP(+) = 3-dehydroshikimate + NADPH + H(+) [RHEA:17737]
Step 5 of 7: shikimate kinase (EC 2.7.1.71). Genes: aroK (PM02_03550, A0A061SS21), aroK (PM02_08905, A0A061SVJ5)
  shikimate + ATP = 3-phosphoshikimate + ADP + H(+) [RHEA:13121]
Step 6 of 7: 3-phosphoshikimate 1-carboxyvinyltransferase (EC 2.5.1.19). Genes: aroA (PM02_10750, A0A061SMK3)
  3-phosphoshikimate + phosphoenolpyruvate = 5-O-(1-carboxyvinyl)-3-phosphoshikimate + phosphate [RHEA:21256]
Step 7 of 7: chorismate synthase (EC 4.2.3.5). Genes: aroC (PM02_05585, A0A061SVH9)
  5-O-(1-carboxyvinyl)-3-phosphoshikimate = chorismate + phosphate [RHEA:21020]
